glycine biosynthesis

Organism: Humulus lupulus
Source: HopCyc enzyme list, placed on PMN pathways by enzyme name (computationally predicted pathway/genome database)

Reactions in order:
1. L-glutamate + glyoxylate <=> 2-oxoglutarate + glycine (EC 2.6.1.4; GLYCINE-AMINOTRANSFERASE-RXN)
   enzyme: glycine transaminase, encoded by 008063F.G1
2. glyoxylate + L-serine <=> glycine + hydroxypyruvate (EC 2.6.1.45; SERINE-GLYOXYLATE-AMINOTRANSFERASE-RXN)
   enzyme: serine-glyoxylate aminotransferase, encoded by 008063F.G1, 009942F.G2
3. L-threonine <=> glycine + acetaldehyde (EC 4.1.2.48, 4.1.2.5; THREONINE-ALDOLASE-RXN)
   enzyme: threonine aldolase, encoded by 000115F.G93
4. L-serine + a tetrahydrofolate <=> glycine + a 5,10-methylenetetrahydrofolate + H2O (EC 2.1.2.1; GLYOHMETRANS-RXN)
   enzyme: 5,10-methylenetetrahydrofolate:glycine hydroxymethyltransferase, encoded by 000928F.G6, 000272F.G15, 000746F.G40, 000291F.G11, 002238F.G8, 000324F.G34, 000075F.G31, 000272F.G16, 000324F.G33

Genes (12): 008063F.G1, 009942F.G2, 000115F.G93, 000928F.G6, 000272F.G15, 000746F.G40, 000291F.G11, 002238F.G8, 000324F.G34, 000075F.G31, 000272F.G16, 000324F.G33

Identifier: GLYSYN2-PWY
Pathway class: Glycine Biosynthesis
Linked pathways: L-threonine -> L-threonine biosynthesis; L-serine -> L-serine biosynthesis I
Evidence in the reference record: computational

Summary (from the reference record of this pathway):
In plants, glycine can be generated from at least three routes. One involves serine hydroxymethyltransferase. Serine hydroxymethyltransferase catalyzes a reversible reaction, the interconversion of serine and glycine. The reaction equilibrium slightly favors glycine production. In leaves, during photorespiration when the high concentration of glycine is produced, the reaction is driven towards serine biosynthesis. In roots and other non-photorespiratory tissues, the enzyme more likely contributes to glycine biosynthesis. The Arabidopsis genome has at least five predicted serine hydroxymethyltransferase genes. Two of them have mitochondrial targeting signals, and the other three don't have any organelle targeting signals and probably cytosolic[PMID 10806255]. However, their molecular functions and in vivo roles remain to be characterized. Another route of glycine biosynthesis is via threonine aldolase, which converts threonine to glycine and acetaldehyde. There are two genes in Arabidopsis encoding functional threonine aldolase. Knock-out mutants of THA1 have a 50-fold buildup of threonine and a 50% decrease of glycine content in seedlings. Knock-out mutants of THA2 is lethal. The THA2 mutant can be rescued by overproduction of threonine deaminase, another route of threonine degradation, indicating that over-accumulation of threonine rather than the decrease of glycine causes the lethal phenotype. It also indicates that glycine production via the threonine aldolase route is not essential in Arabidopsis[PMID 17172352]. Glycine can also be produced from glyoxylate by glyoxylate aminotransferase. There are at least two distinct types of glyoxylate aminotransferase activities in plants. One has primarily serine:glyoxylate aminotransferase activity, the other exhibits primarily glutamate:glyoxylate aminotransferase activity. In Arabidopsis, a single gene, AGT1, encodes the former enzyme, whereas two genes AOAT1 (GGAT1) and AOAT2 (GGAT2) are responsible for the later enzyme activity. Mutations of AGT1 or AOAT1 indicate that both genes are important for photorespiration in the peroxisome[PMID 11309139, 12631323].
